Spermidine biosynthesis in Actinopolyspora alba

Class: Amine and polyamine biosynthesis. Proteins placed by automatic annotation (unreviewed entries).

Sub-pathway: spermidine from putrescine
Step 1 of 1: spermidine synthase (EC 2.5.1.16). Genes: speE (SAMN04487819_117108, A0A1I2BW38), speE (SAMN04487819_11912, A0A1I2C5M6)
  S-adenosyl 3-(methylsulfanyl)propylamine + putrescine = S-methyl-5'-thioadenosine + spermidine + H(+) [RHEA:12721]
